Heme A biosynthesis in Peribacillus deserti

Class: Porphyrin-containing compound metabolism. Proteins placed by automatic annotation (unreviewed entries).

Sub-pathway: heme A from heme O
Step 1 of 1: heme a synthase (EC 1.17.99.9). Genes: ctaA (CUU66_23165, A0A2N5LZN0)
  Fe(II)-heme o + 2 A + H2O = Fe(II)-heme a + 2 AH2 [RHEA:63388]
